Aromatic amino acid biosynthesis in Streptococcus pyogenes M1 GAS SF370

Genome GCF_000006785.2 (Bacilli); 10 of 23 orthologous groups present.

- AroGA, 3-deoxy-D-arabino-heptulosonate 7-phosphate (DAHP) synthase (COG2876; EC 2.5.1.54): SPY_RS06560 (WP_002983746.1, 250 aa)
  D-erythrose 4-phosphate + phosphoenolpyruvate + H2O = 7-phospho-2-dehydro-3-deoxy-D-arabino-heptonate + phosphate
- AroB, 3-dehydroquinate synthetase (COG0337; EC 4.2.3.4): SPY_RS06565 (WP_010922517.1, 357 aa)
  7-phospho-2-dehydro-3-deoxy-D-arabino-heptonate = 3-dehydroquinate + phosphate
- AroD, 3-dehydroquinate dehydratase (COG0710; EC 4.2.1.10): SPY_RS03380 (WP_002985140.1, 228 aa)
  3-dehydroquinate = 3-dehydroshikimate + H2O
- AroE, Shikimate 5-dehydrogenase (COG0169; EC 1.1.1.25): SPY_RS02270 (WP_020750165.1, 308 aa), SPY_RS06585 (WP_002983735.1, 292 aa)
  shikimate + NADP(+) = 3-dehydroshikimate + NADPH + H(+)
- AroK, Shikimate kinase (COG0703; EC 2.7.1.71): SPY_RS05615 (WP_010922406.1, 163 aa)
  shikimate + ATP = 3-phosphoshikimate + ADP + H(+)
- AroA, 5-enolpyruvylshikimate-3-phosphate synthase (COG0128; EC 2.5.1.19): SPY_RS05620 (WP_015055964.1, 427 aa)
  3-phosphoshikimate + phosphoenolpyruvate = 5-O-(1-carboxyvinyl)-3-phosphoshikimate + phosphate
- AroC, Chorismate synthase (COG0082; EC 4.2.3.5): SPY_RS03385 (WP_010922139.1, 388 aa)
  5-O-(1-carboxyvinyl)-3-phosphoshikimate = chorismate + phosphate
- PheA, Chorismate mutase (COG1605; EC 5.4.99.5): SPY_RS03000 (WP_010922101.1, 94 aa)
  chorismate = prephenate
- TrpE, Anthranilate/para-aminobenzoate synthases component I (COG0147): SPY_RS08265 (WP_010922700.1, 585 aa)
- PabA, Anthranilate/para-aminobenzoate synthase component II (glutamine amidotransferase) (COG0512): SPY_RS08270 (WP_010922701.1, 188 aa)
Not found in this genome: AroG1 (COG0722), AroG2 (COG3200), AroQ (COG0757), AroK2 (COG1685), AroH (COG4401), PheA2 (COG0077), TyrA (COG0287), TrpD (COG0547), TrpF (COG0135), TrpC (COG0134), TrpA (COG0159), TrpB (COG0133), TrpB2 (COG1350)
